Enterobacter wuhouensis AV1
===========================

Carbohydrate-active enzymes of this genome, by CAZy family (locus or protein name [GenBank protein]).
Taxonomy ID: 2529381
Lineage: cellular organisms; Bacteria; Pseudomonadati; Pseudomonadota; Gammaproteobacteria; Enterobacterales; Enterobacteriaceae; Enterobacter
Glycoside Hydrolases (GH) in 70 proteins; GlycosylTransferases (GT) in 42 proteins; Polysaccharide Lyases (PL) in 3 proteins; Carbohydrate Esterases (CE) in 5 proteins; Auxiliary Activitys (AA) in 1 proteins; Carbohydrate-Binding Modules (CBM) in 14 proteins

GH1
  VPX56_00255 [WRW31605.1]
  VPX56_18725 (BglA) [WRW30787.1]
  VPX56_16205 [WRW30329.1]
  VPX56_07455 [WRW32928.1]
  VPX56_18210 [WRW30699.1]
  VPX56_17665 [WRW30597.1]
  VPX56_14985 (AscB) [WRW30101.1]
GH2
  VPX56_16045 (EbgA) [WRW30300.1]
  VPX56_05625 [WRW32591.1]
GH3
  VPX56_08940 (NagZ) [WRW33215.1]
  VPX56_09615 [WRW33338.1]
  VPX56_14945 (BglX) [WRW30093.1]
GH4
  VPX56_09410 [WRW33302.1]
  VPX56_16390 [WRW30366.1]
GH5
  VPX56_03200 [WRW32142.1]
GH8
  VPX56_21710 (BcsZ) [WRW33874.1]
GH13
  VPX56_01170 [WRW31777.1]
  VPX56_02895 (TreC) [WRW32087.1]
  VPX56_11325 [WRW33652.1]
  VPX56_11750 (TreY) [WRW29494.1]
  VPX56_12640 [WRW29667.1]
  VPX56_14130 (AmyA) [WRW29943.1]
GH18
  VPX56_09250 [WRW33272.1]
GH18+CBM5+CBM5
  VPX56_07850 [WRW33004.1]
GH19
  VPX56_10310 [WRW33466.1]
GH20
  VPX56_02915 [WRW32090.1]
GH23
  VPX56_03750 (SltY) [WRW32241.1]
  VPX56_07855 (IagB) [WRW33005.1]
  VPX56_16530 (MltF) [WRW30394.1]
  VPX56_19065 (MltC) [WRW33850.1]
  VPX56_13355 (EmtA) [WRW29800.1]
GH23+CBM50+CBM50
  VPX56_04830 (MltD) [WRW32440.1]
GH24
  VPX56_21645 (fragment) [WRW31323.1]
GH28
  VPX56_11660 [WRW29479.1]
GH31
  VPX56_07485 [WRW32934.1]
  VPX56_09190 [WRW33260.1]
  VPX56_00780 (YicI) [WRW31701.1]
GH32
  VPX56_11830 [WRW29510.1]
GH36
  VPX56_22555 [WRW31479.1]
  VPX56_19975 [WRW31015.1]
GH37
  VPX56_21630 [WRW31320.1]
  VPX56_13340 [WRW29797.1]
GH38
  VPX56_06990 (MngB) [WRW32843.1]
GH43
  VPX56_04300 [WRW32344.1]
GH43+CBM91
  VPX56_02995 [WRW32104.1]
GH63
  VPX56_16065 (YgjK) [WRW30304.1]
GH65
  VPX56_12605 [WRW29660.1]
GH73
  VPX56_01175 [WRW31778.1]
  VPX56_08805 (FlgJ) [WRW33188.1]
GH77
  VPX56_21255 (MalQ) [WRW31249.1]
GH88
  VPX56_19350 [WRW30901.1]
GH102
  VPX56_18075 (MltA) [WRW30676.1]
GH103
  VPX56_17575 (MltB) [WRW30579.1]
GH105
  VPX56_13790 [WRW29881.1]
GH127
  VPX56_01100 [WRW31763.1]
GH154
  VPX56_19360 [WRW30903.1]
GH186
  VPX56_08650 (MdoG) [WRW33157.1]
  VPX56_11385 [WRW33663.1]
GHnc
  VPX56_00085 [WRW31572.1]
  VPX56_17120 [WRW30495.1]
  VPX56_17905 [WRW30644.1]
  VPX56_08890 (YceG) [WRW33205.1]
GT2
  VPX56_00890 [WRW31722.1]
  VPX56_00900 [WRW31724.1]
  VPX56_00955 [WRW31735.1]
  VPX56_21720 (BcsA) [WRW31337.1]
  VPX56_08655 (MdoH) [WRW33158.1]
  VPX56_14665 (WcaA) [WRW33814.1]
  VPX56_21550 (ArnC) [WRW33872.1]
  VPX56_14540 [WRW30019.1]
  VPX56_14645 (WcaE) [WRW30038.1]
GT2+GT25
  VPX56_01850 [WRW31894.1]
GT4
  VPX56_00910 [WRW31726.1]
  VPX56_00905 [WRW31725.1]
  VPX56_14620 (WcaI) [WRW30035.1]
  VPX56_14590 (WcaL) [WRW30029.1]
GT5
  VPX56_21295 (GlgA) [WRW33871.1]
GT9
  VPX56_00925 (RfaF) [WRW31729.1]
  VPX56_00915 (RfaQ) [WRW31727.1]
  VPX56_00920 (RfaC) [WRW31728.1]
GT19
  VPX56_04680 (LpxB) [WRW32416.1]
GT20
  VPX56_13930 (OtsA) [WRW29909.1]
GT26
  VPX56_22035 (WecG) [WRW31388.1]
GT28
  VPX56_04200 (MurG) [WRW32326.1]
GT30
  VPX56_00895 (WaaA) [WRW31723.1]
GT35
  VPX56_21260 (MalP) [WRW31250.1]
  VPX56_21290 (GlgP) [WRW31256.1]
GT51
  VPX56_21160 (MrcA) [WRW31230.1]
  VPX56_20295 (MtgA) [WRW31074.1]
  VPX56_16375 (PbpC) [WRW30363.1]
  VPX56_04500 (MrcB) [WRW32381.1]
GT56
  VPX56_22045 [WRW31390.1]
GT80
  VPX56_19160 [WRW30864.1]
GT83
  VPX56_21535 (ArnT) [WRW31303.1]
GT84+GH189+GH94
  VPX56_18520 [WRW30756.1]
GT111
  VPX56_14535 [WRW30018.1]
GT119
  VPX56_06645 (MrdB) [WRW32785.1]
  VPX56_04195 (FtsW) [WRW32325.1]
GT120
  VPX56_22040 (WzyE) [WRW31389.1]
GT121
  VPX56_00950 [WRW31734.1]
GTnc
  VPX56_00960 [WRW31736.1]
  VPX56_14655 (WcaC) [WRW30039.1]
  VPX56_14560 (PseI) [WRW30023.1]
PL5
  VPX56_11860 [WRW29516.1]
PL9
  VPX56_22880 [WRW31538.1]
PL22
  VPX56_18285 [WRW30713.1]
CE8
  VPX56_07165 [WRW32872.1]
CE9
  VPX56_06795 (NagA) [WRW32807.1]
  VPX56_19960 (NagA) [WRW31012.1]
CE11
  VPX56_04230 (LpxC) [WRW32332.1]
CEnc
  VPX56_09415 (ChbG) [WRW33303.1]
AA10+CBM73
  VPX56_02920 (GbpA) [WRW32091.1]
CBM34+GH13
  VPX56_05315 (MalZ) [WRW32530.1]
CBM48+GH13
  VPX56_11745 (GlgX) [WRW33789.1]
  VPX56_21305 (GlgX) [WRW31258.1]
  VPX56_21310 (GlgB) [WRW31259.1]
  VPX56_11755 (TreZ) [WRW29495.1]
CBM50
  VPX56_18655 (ActS) [WRW33842.1]
  VPX56_17820 (NlpD) [WRW30628.1]
  VPX56_19345 (LysM) [WRW30900.1]
  VPX56_13690 (MepM) [WRW29861.1]
CBM73+GH19
  VPX56_07860 [WRW33006.1]